Pathway: ABC transporters - Candidatus Xianfuyuplasma coldseepsis
KEGG pathway xcl02010
Organism: Candidatus Xianfuyuplasma coldseepsis (Prokaryotes > Bacteria > Mycoplasmatota > Xianfuyuplasma)
Projected from a reference pathway through KEGG orthologs, so not all of it need apply to this organism.
Class: Environmental Information Processing > Membrane transport

The ATP-binding cassette (ABC) transporters form one of the largest known protein families, and are widespread in bacteria, archaea, and eukaryotes. They couple ATP hydrolysis to active transport of a wide variety of substrates such as ions, sugars, lipids, sterols, peptides, proteins, and drugs. The structure of a prokaryotic ABC transporter usually consists of three components; typically two integral membrane proteins each having six transmembrane segments, two peripheral proteins that bind and hydrolyze ATP, and a periplasmic (or lipoprotein) substrate-binding protein. Many of the genes for the three components form operons as in fact observed in many bacterial and archaeal genomes. On the other hand, in a typical eukaryotic ABC transporter, the membrane spanning protein and the ATP-binding protein are fused, forming a multi-domain protein with the membrane-spanning domain (MSD) and the nucleotide-binding domain (NBD).

Interactions and regulation (reference wiring, genes placed by orthology)
Key: -> activation, -| inhibition, => induced expression, =| repressed expression, --- binding, -+- dissociation, ..> indirect effect, -/- lost interaction, ... state change.
Orthophosphate is linked to the complex of G4Z02_04205 [pstB] + pstA + pstC + G4Z02_04190 [pstS] (relation type not given)
Orthophosphoric monoester is linked to the complex of phnC + phnE + G4Z02_02245 [phnD] (relation type not given)
Spermidine/Putrescine is linked to the complex of G4Z02_07970 [potA] + G4Z02_07980 [potC] (relation type not given)
Fe3+ is linked to the complex of G4Z02_06310 [afuC] + G4Z02_06300 [afuA] (relation type not given)
L-Arginine/L-Lysine/L-Histidine is linked to G4Z02_04610 [artQ] (relation type not given)
Ciprofloxacin/Norfloxacin/Moxifloxacin is linked to G4Z02_02930 [fluoroquinolone transport system ATP-binding protein] (relation type not given)
Maltose/Maltodextrin is linked to ugpC/G4Z02_04135 [msmX] (relation type not given)
Galactose oligosaccharide/Cyclomaltodextrin/Maltodextrin is linked to ugpC/G4Z02_04135 [msmX] (relation type not given)
L-Lysine is linked to the complex of G4Z02_06845 [lysY] + G4Z02_06840 [lysX2] + G4Z02_06835 [lysX1] (relation type not given)
Hydroxyproline is linked to G4Z02_02215 [lhpO] (relation type not given)
L-Valine/L-Leucine/L-Isoleucine is linked to the complex of G4Z02_02825 [livF]/G4Z02_09550 [livF] + G4Z02_02820 [livG]/G4Z02_09555 [livG] + G4Z02_02815 [livM] + G4Z02_02810 [livH] + G4Z02_02805 [livK] (relation type not given)
Melibiose/Raffinose/Isomaltotriose is linked to ugpC/G4Z02_04135 [msmX] (relation type not given)
Mannitol/D-Sorbitol is linked to ugpC/G4Z02_04135 [msmX] (relation type not given)
Sucrose/Maltose/alpha,alpha-Trehalose is linked to ugpC/G4Z02_04135 [msmX] (relation type not given)
Oligopeptide is linked to the complex of G4Z02_06120 [oppF] + G4Z02_06115 [oppD] (relation type not given)
Cellobiose is linked to ugpC/G4Z02_04135 [msmX] (relation type not given)
alpha-1,5-L-Arabinobiose/alpha-1,5-L-Arabinotriose/alpha-1,5-L-Arabinotetraose is linked to ugpC/G4Z02_04135 [msmX] (relation type not given)
Chitobiose is linked to ugpC/G4Z02_04135 [msmX] (relation type not given)
D-Glucose/D-Mannose is linked to ugpC/G4Z02_04135 [msmX] (relation type not given)
Adenosine/Inosine/Uridine is linked to the complex of G4Z02_08665 [bmpA] + G4Z02_08640 [nupC] + G4Z02_08650 [nupA] + G4Z02_08645 [nupB] (relation type not given)
Zinc cation is linked to the complex of G4Z02_05520 [znuC] + G4Z02_05515 [znuB] (relation type not given)
Biotin is linked to the complex of G4Z02_05440 [ecfA1] + G4Z02_05445 [ecfA2] (relation type not given)

Genes
G4Z02_06300: extracellular solute-binding protein [K02012]
G4Z02_06310: ABC transporter ATP-binding protein [K02010; EC 7.2.2.7]
G4Z02_07980: ABC transporter permease [K11070]
G4Z02_07970: ABC transporter ATP-binding protein [K11072; EC 7.6.2.11]
ugpC (G4Z02_01230): sn-glycerol-3-phosphate ABC transporter ATP-binding protein UgpC [K10112; EC 7.5.2.-]
G4Z02_04135: ABC transporter ATP-binding protein [K10112; EC 7.5.2.-]
G4Z02_08515: sugar ABC transporter substrate-binding protein [K10546]
G4Z02_08525: sugar ABC transporter permease [K10547]
G4Z02_08520: ATP-binding cassette domain-containing protein [K10548; EC 7.5.2.-]
G4Z02_08665: BMP family ABC transporter substrate-binding protein [K07335]
G4Z02_08645: ABC transporter permease [K23535]
G4Z02_08640: ABC transporter permease [K23536]
G4Z02_08650: ABC transporter ATP-binding protein [K23537]
G4Z02_04190: hypothetical protein [K02040]
pstC (G4Z02_04195): phosphate ABC transporter permease subunit PstC [K02037]
pstA (G4Z02_04200): phosphate ABC transporter permease PstA [K02038]
G4Z02_04205: phosphate ABC transporter ATP-binding protein [K02036; EC 7.3.2.1]
G4Z02_02245: PhnD/SsuA/transferrin family substrate-binding protein [K02044]
phnE (G4Z02_02255): phosphonate ABC transporter, permease protein PhnE [K02042]
phnE (G4Z02_02260): phosphonate ABC transporter, permease protein PhnE [K02042]
phnC (G4Z02_02250): phosphonate ABC transporter ATP-binding protein [K02041; EC 7.3.2.2]
G4Z02_04610: amino acid ABC transporter permease [K17077]
G4Z02_06835: transporter substrate-binding domain-containing protein [K17073]
G4Z02_06840: amino acid ABC transporter permease [K17074]
G4Z02_06845: amino acid ABC transporter ATP-binding protein [K17076]
G4Z02_02215: amino acid ABC transporter ATP-binding protein [K23064; EC 7.4.2.1]
G4Z02_02805: ABC transporter substrate-binding protein [K01999]
G4Z02_02810: branched-chain amino acid ABC transporter permease [K01997]
G4Z02_02815: branched-chain amino acid ABC transporter permease [K01998]
G4Z02_02820: ABC transporter ATP-binding protein [K01995]
G4Z02_09555: ABC transporter ATP-binding protein [K01995]
G4Z02_02825: ABC transporter ATP-binding protein [K01996]
G4Z02_09550: ABC transporter ATP-binding protein [K01996]
G4Z02_06115: ATP-binding cassette domain-containing protein [K15583]
G4Z02_06120: ATP-binding cassette domain-containing protein [K10823]
G4Z02_05515: metal ABC transporter permease [K09816]
G4Z02_05520: ATP-binding cassette domain-containing protein [K09817; EC 7.2.2.20]
G4Z02_05440: energy-coupling factor transporter ATPase [K16786; EC 7.-.-.-]
G4Z02_05445: energy-coupling factor transporter ATPase [K16787; EC 7.-.-.-]
G4Z02_01935: ABC transporter ATP-binding protein [K11050]
G4Z02_02695: ABC transporter ATP-binding protein [K11050]
G4Z02_02930: ABC transporter ATP-binding protein [K16907; EC 7.6.2.-]
G4Z02_09465: ABC transporter ATP-binding protein [K18887]
G4Z02_09460: ABC transporter ATP-binding protein [K18888]
